Organism: Dioscorea dumetorum
Source: MapMan bin assignment (PLAZA 5.0)

Genes assigned to this bin (3):
- DDU049G0245
- DDU539G0042
- DDU550G0180

MapMan bin: RNA processing > mRNA sequestration > mRNA-binding regulatory factor (UBP1)
Identifier: 16.8.3
Parent bin: RNA processing > mRNA sequestration
